A KEGG organism pathway
Organism: Leptopilina heterotoma (Eukaryotes > Animals > Insects > Hymenoptera)
Projected from a reference pathway through KEGG orthologs, so not all of it need apply to this organism.
Only part of this genome's gene assignments is listed here.

Interactions and regulation (reference wiring, genes placed by orthology):
ds indirectly activates the complex of kibra + Mer.
ft indirectly activates the complex of kibra + Mer.
122512201 [CSNK1E] indirectly activates the complex of kibra + Mer.
kibra indirectly activates the complex of 122504729 [SAV1] + hpo.
Rassf inhibits hpo.
hpo activates wts and mats by phosphorylation.
wts inhibits yki by phosphorylation.
jub inhibits 122504729 [SAV1] and wts.
yki binds scalloped.
ds indirectly activates the complex of kibra + Mer.
ft indirectly activates the complex of kibra + Mer.
122512201 [CSNK1E] indirectly activates the complex of kibra + Mer.
kibra indirectly activates the complex of 122504729 [SAV1] + hpo.
wts inhibits yki.
Pak3 indirectly activates scalloped.

Genes:
Pak3 (122510886): serine/threonine-protein kinase PAK 2 [K04409; EC 2.7.11.1]
hpo (122502230): serine/threonine-protein kinase 3 isoform X1 [K04412]
mats (122502091): MOB kinase activator 1 [K06685]
wts (122498652): serine/threonine-protein kinase Warts-like [K08791; EC 2.7.11.1]
122512201: casein kinase I homolog 3-like isoform X1 [K08960; EC 2.7.11.1]
scalloped (122511834): transcriptional enhancer factor [K09448]
Rassf (122506493): Ras association domain-containing protein 2/4 [K09851]
ds (122498687): protein dachsous [K16507]
ft (122511166): cadherin-related tumor suppressor isoform X1 [K16669]
jub (122501679): LIM domain-containing protein [K16682]
Mer (122504466): merlin [K16684]
kibra (122505068): protein KIBRA [K16685]
122504729: scaffold protein salvador [K16686]
yki (122502222): transcriptional coactivator YAP1 [K16687]

Name of this pathway: Hippo signaling pathway - multiple species - Leptopilina heterotoma
KEGG pathway lht04392
Class: Environmental Information Processing > Signal transduction
